Organism: Naja naja. Proteins placed by automatic annotation (unreviewed entries).

Other members. Genes: ENSNNAG00000008257.1 (A0A8C6XC69), PTS (A0A8C6XCM0)

Pathway: tetrahydrobiopterin biosynthesis (cofactor biosynthesis) in Naja naja.
